MapMan bin: Carbohydrate metabolism > sucrose metabolism > degradation > invertase activities
Species: Oryza sativa Japonica Group
Database: MapMan bin assignment (MapMan store resource 541)
Identifier: 3.1.4.1
Parent bin: Carbohydrate metabolism > sucrose metabolism > degradation
Child terms with annotated genes: Carbohydrate metabolism > sucrose metabolism > degradation > invertase activities > cell wall acid beta-fructofuranosidase (CWIN) (5); Carbohydrate metabolism > sucrose metabolism > degradation > invertase activities > vacuolar acid beta-fructofuranosidase (VIN) (2); Carbohydrate metabolism > sucrose metabolism > degradation > invertase activities > alkaline sucrose-specific invertase (CIN) (8); Carbohydrate metabolism > sucrose metabolism > degradation > invertase activities > vacuolar/cell wall invertase inhibitor (VIF2) (1)

Carbohydrate metabolism > sucrose metabolism > degradation > invertase activities > cell wall acid beta-fructofuranosidase (CWIN) (5):
- LOC4324001 (beta-fructofuranosidase, insoluble isoenzyme 4-like)
- LOC4335789 (beta-fructofuranosidase, insoluble isoenzyme 3-like)
- LOC4335790 (beta-fructofuranosidase, insoluble isoenzyme 2-like)
- LOC4337312 (beta-fructofuranosidase, insoluble isoenzyme 6-like)
- LOC4346527 (beta-fructofuranosidase, insoluble isoenzyme 7-like)

Carbohydrate metabolism > sucrose metabolism > degradation > invertase activities > vacuolar acid beta-fructofuranosidase (VIN) (2):
LOC4336515, LOC4328018

Carbohydrate metabolism > sucrose metabolism > degradation > invertase activities > alkaline sucrose-specific invertase (CIN) (8):
LOC4332650, LOC4326838, LOC4329537, LOC4329626, LOC4349916, LOC4335880, LOC9269377, LOC4335766

Carbohydrate metabolism > sucrose metabolism > degradation > invertase activities > vacuolar/cell wall invertase inhibitor (VIF2) (1):
LOC4344463
